AGORA2 Corynebacterium ihumii GD7: Terpenoid backbone biosynthesis
Organism: Corynebacterium ihumii GD7
18 reactions and 9 genes.

reaction | equation | compartment | EC | gene rule | PMID
1-deoxy-D-xylulose 5-phosphate synthase | Glyceraldehyde 3-phosphate + H+ + Pyruvate -> CO2 + 1-deoxy-D-xylulose 5-phosphate | cytosol | 4.1.3.37 | RJ99_RS06185 | -
1-deoxy-D-xylulose reductoisomerase, reversible | 1-deoxy-D-xylulose 5-phosphate + H+ + NADPH <-> 2-C-methyl-D-erythritol 4-phosphate + NADP+ | cytosol | 1.1.1.267 | RJ99_RS05680 | -
2-C-methyl-D-erythritol 4-phosphate cytidylyltransferase | 2-C-methyl-D-erythritol 4-phosphate + CTP + H+ -> 4-(cytidine 5-diphospho)-2-C-methyl-D-erythritol + Diphosphate | cytosol | 2.7.7.60 | RJ99_RS09700 | -
4-(cytidine 5-diphospho)-2-C-methyl-D-erythritol kinase | 4-(cytidine 5-diphospho)-2-C-methyl-D-erythritol + ATP -> 2-phospho-4-(cytidine 5-diphospho)-2-C-methyl-D-erythritol + ADP + H+ | cytosol | 2.7.1.148 | RJ99_RS07720 | -
2-C-methyl-D-erythritol 2,4-cyclodiphosphate synthase | 2-phospho-4-(cytidine 5-diphospho)-2-C-methyl-D-erythritol -> 2-C-methyl-D-erythritol 2,4-cyclodiphosphate + CMP | cytosol | 4.6.1.12 | RJ99_RS09690 | -
2C-methyl-D-erythritol 2,4 cyclodiphosphate dehydratase | 2-C-methyl-D-erythritol 2,4-cyclodiphosphate + NADH -> 1-hydroxy-2-methyl-2-(E)-butenyl 4-diphosphate + H2O + NAD+ | cytosol | 1.17.7.1 | RJ99_RS05690 | -
1-hydroxy-2-methyl-2-(E)-butenyl 4-diphosphate reductase (dmpp) | 1-hydroxy-2-methyl-2-(E)-butenyl 4-diphosphate + H+ + NADH -> Dimethylallyl diphosphate + H2O + NAD+ | cytosol | 1.17.1.2 | RJ99_RS08155 | -
4-hydroxy-3-methylbut-2-enyl diphosphate reductase (NADP), reversible | 1-hydroxy-2-methyl-2-(E)-butenyl 4-diphosphate + H+ + NADPH <-> Dimethylallyl diphosphate + H2O + NADP+ | cytosol | 1.17.1.2 | RJ99_RS08155 | -
1-hydroxy-2-methyl-2-(E)-butenyl 4-diphosphate reductase (ipdp) | 1-hydroxy-2-methyl-2-(E)-butenyl 4-diphosphate + H+ + NADH -> H2O + Isopentenyl diphosphate + NAD+ | cytosol | 1.17.1.2 | RJ99_RS08155 | -
geranylgeranyltranstransferase | 2-trans,6-trans,10-trans-geranylgeranyl diphosphate(3-) + Isopentenyl diphosphate -> all-trans-Pentaprenyl diphosphate + Diphosphate | cytosol | 2.5.1.81 | RJ99_RS02220 | -
trans-pentaprenyltranstransferase | Isopentenyl diphosphate + all-trans-Pentaprenyl diphosphate -> all-trans-Hexaprenyl diphosphate + Diphosphate | cytosol | 2.5.1.90 | RJ99_RS02220 | -
trans-hexaprenyltranstransferase | all-trans-Hexaprenyl diphosphate + Isopentenyl diphosphate -> all-trans-Heptaprenyl diphosphate + Diphosphate | cytosol | 2.5.1.30 | RJ99_RS02220 | -
all-trans-Heptaprenyltransferase | all-trans-Heptaprenyl diphosphate + Isopentenyl diphosphate -> all-trans-Octaprenyl diphosphate + Diphosphate | cytosol | 2.5.1.90 | RJ99_RS02220 | -
All-trans-Octaprenyltransferase | Isopentenyl diphosphate + all-trans-Octaprenyl diphosphate -> all-trans-Nonaprenyl diphosphate; solanesyl diphosphate + Diphosphate | cytosol | - | RJ99_RS02220 | -
isopentenyl-diphosphateNAD(P)+ oxidoreductase | 1-hydroxy-2-methyl-2-(E)-butenyl 4-diphosphate + H+ + NADPH -> H2O + Isopentenyl diphosphate + NADP+ | cytosol | 1.17.1.2 | RJ99_RS08155 | -
geranylgeranyltransferase | 2 2-trans,6-trans,10-trans-geranylgeranyl diphosphate(3-) <-> Prephytoene diphosphate + Diphosphate | cytosol | 2.5.1.32 | RJ99_RS00655 | -
geranylgeranyltransferase | Prephytoene diphosphate <-> Phytoene + Diphosphate | cytosol | 2.5.1.32 | RJ99_RS00655 | -
geranylgeranyltransferase | Prephytoene diphosphate <-> 15-cis-Phytoene + Diphosphate | cytosol | 2.5.1.32 | RJ99_RS00655 | -

Genes: RJ99_RS07720, RJ99_RS08155, RJ99_RS05680, RJ99_RS06185, RJ99_RS00655, RJ99_RS02220, RJ99_RS05690, RJ99_RS09690, RJ99_RS09700